MapMan bin: Secondary metabolism > terpenoids > carotenoid biosynthesis > xanthophylls > neoxanthin biosynthesis cofactor (NXD1)
Species: Phyllostachys edulis
Database: MapMan bin assignment (PLAZA 5.0)
Identifier: 9.1.6.2.5
Parent bin: Secondary metabolism > terpenoids > carotenoid biosynthesis > xanthophylls

Genes assigned to this bin (2):
- PH02Gene01559
- PH02Gene14862
